A KEGG organism pathway
Organism: Pseudarthrobacter oxydans (Prokaryotes > Bacteria > Actinomycetota > Pseudarthrobacter)
Derived from the reference map by orthology, which does not show that the pathway is active here.

## Genes
SMD14_12665: MraY family glycosyltransferase [K02851; EC 2.7.8.33, 2.7.8.35]
epsC (SMD14_11925): serine O-acetyltransferase EpsC [K00640; EC 2.3.1.30]
SMD14_15705: hypothetical protein [K00640; EC 2.3.1.30]

Name of this pathway: Exopolysaccharide biosynthesis - Pseudarthrobacter oxydans
KEGG pathway pok00543
Class: Metabolism > Glycan biosynthesis and metabolism

Extracellular polysaccharides or exopolysaccharides (EPS) are diverse macromolecules synthesized by microorganisms and secreted into the surrounding environment. Major parts of biofilms for bacterial communities are formed by exopolysaccharides, such as colonic acid, alginate, Psl polysaccharide, poly-N-acetyl-glucosamine and vibrio polysaccharide. Other examples of EPSs include amylovoran and stewartan in plant-pathogenic bacteria, as well as industrially used xanthan.
